Wybutosine-tRNA(Phe) biosynthesis in Eragrostis curvula

Class: tRNA modification. Proteins placed by automatic annotation (unreviewed entries).

Member: tRNA 4-demethylwyosine synthase (AdoMet-dependent) (EC 4.1.3.44). Genes: EJB05_04259 (A0A5J9WA07)
  N(1)-methylguanosine(37) in tRNA(Phe) + pyruvate + S-adenosyl-L-methionine = 4-demethylwyosine(37) in tRNA(Phe) + 5'-deoxyadenosine + L-methionine + CO2 + H2O [RHEA:36347]
Member: tRNA(Phe) 7-[(3-amino-3-carboxypropyl)-4-demethylwyosine(37)-N(4)]-methyltransferase (EC 2.1.1.282); tRNA(Phe) (4-demethylwyosine(37)-C(7)) aminocarboxypropyltransferase (EC 2.5.1.114). Genes: EJB05_12294 (A0A5J9VRX0), EJB05_12282 (A0A5J9VTC8)
  4-demethyl-7-[(3S)-3-amino-3-carboxypropyl]wyosine(37) in tRNA(Phe) + S-adenosyl-L-methionine = 7-[(3S)-3-amino-3-carboxypropyl]wyosine(37) in tRNA(Phe) + S-adenosyl-L-homocysteine + H(+) [RHEA:36635]
  4-demethylwyosine(37) in tRNA(Phe) + S-adenosyl-L-methionine = 4-demethyl-7-[(3S)-3-amino-3-carboxypropyl]wyosine(37) in tRNA(Phe) + S-methyl-5'-thioadenosine + H(+) [RHEA:36355]
